Isopentenyl diphosphate biosynthesis via DXP pathway in Pseudomonas taiwanensis

Class: Isoprenoid biosynthesis. Proteins placed by automatic annotation (unreviewed entries).

Sub-pathway: isopentenyl diphosphate from 1-deoxy-D-xylulose 5-phosphate
Step 1 of 6: 1-deoxy-D-xylulose-5-phosphate reductoisomerase (EC 1.1.1.267). Genes: dxr (ICN73_12215, A0A7L9GMD5)
  2-C-methyl-D-erythritol 4-phosphate + NADP(+) = 1-deoxy-D-xylulose 5-phosphate + NADPH + H(+) [RHEA:13717]
Step 2 of 6: 2-C-methyl-D-erythritol 4-phosphate cytidylyltransferase (EC 2.7.7.60). Genes: ispD (ICN73_12295, A0A7L9GMS9)
  2-C-methyl-D-erythritol 4-phosphate + CTP + H(+) = 4-CDP-2-C-methyl-D-erythritol + diphosphate [RHEA:13429]
Step 3 of 6: 4-(cytidine 5'-diphospho)-2-C-methyl-D-erythritol kinase (EC 2.7.1.148). Genes: ispE (ICN73_02800, A0A7L9GHF9)
  4-CDP-2-C-methyl-D-erythritol + ATP = 4-CDP-2-C-methyl-D-erythritol 2-phosphate + ADP + H(+) [RHEA:18437]
Step 4 of 6: 2-C-methyl-D-erythritol 2,4-cyclodiphosphate synthase (EC 4.6.1.12). Genes: ispF (ICN73_12315, A0A7L9GMF9)
  4-CDP-2-C-methyl-D-erythritol 2-phosphate = 2-C-methyl-D-erythritol 2,4-cyclic diphosphate + CMP [RHEA:23864]
Step 5 of 6: (E)-4-hydroxy-3-methylbut-2-enyl-diphosphate synthase (flavodoxin) (EC 1.17.7.3). Genes: ispG (ICN73_02135, A0A7L9GH26)
  (2E)-4-hydroxy-3-methylbut-2-enyl diphosphate + oxidized [flavodoxin] + H2O + 2 H(+) = 2-C-methyl-D-erythritol 2,4-cyclic diphosphate + reduced [flavodoxin] [RHEA:43604]
Step 6 of 6: 4-hydroxy-3-methylbut-2-enyl diphosphate reductase (EC 1.17.7.4). Genes: ispH (ICN73_03410, A0A7L9GHU9)
  dimethylallyl diphosphate + 2 oxidized [2Fe-2S]-[ferredoxin] + H2O = (2E)-4-hydroxy-3-methylbut-2-enyl diphosphate + 2 reduced [2Fe-2S]-[ferredoxin] + 2 H(+) [RHEA:24825]
  isopentenyl diphosphate + 2 oxidized [2Fe-2S]-[ferredoxin] + H2O = (2E)-4-hydroxy-3-methylbut-2-enyl diphosphate + 2 reduced [2Fe-2S]-[ferredoxin] + 2 H(+) [RHEA:24488]
